Propanoate metabolism - Armigeres subalbatus
KEGG pathway asua00640
Organism: Armigeres subalbatus (Eukaryotes > Animals > Insects > Diptera)
The steps and any description are KEGG's general ones. This genome's genes are matched to them by orthology.
Class: Metabolism > Carbohydrate metabolism

## Malonate semialdehyde pathway, propanoyl-CoA => acetyl-CoA (module M00013, complete in this genome)
(1) Propanoyl-CoA <=> Propenoyl-CoA. Electron-transferring flavoprotein + Propanoyl-CoA <=> Reduced electron-transferring flavoprotein + Propenoyl-CoA (R04432, EC 1.3.8.1). Catalysed by butyryl-CoA dehydrogenase: 134217942, 134219194, 134226868. Alternatively: Propanoyl-CoA + Oxygen <=> Propenoyl-CoA + Hydrogen peroxide (R12356, EC 1.3.3.6). Catalysed by acyl-CoA oxidase: 134208675, Acox3 (134211925), 134212966, ACOX1 (134220309).
(2) Propenoyl-CoA <=> 3-Hydroxypropionyl-CoA. 3-Hydroxypropionyl-CoA <=> Propenoyl-CoA + H2O (R03045, EC 4.2.1.17). Catalysed by enoyl-CoA hydratase: Echs1 (134227582); enoyl-CoA hydratase / long-chain 3-hydroxyacyl-CoA dehydrogenase: Mtpalpha (134212155).
(3) 3-Hydroxypropionyl-CoA => 3-Hydroxypropanoate. 3-Hydroxypropanoate + CoA <=> 3-Hydroxypropionyl-CoA + H2O (R03158, EC 3.1.2.4). Catalysed by 3-hydroxyisobutyryl-CoA hydrolase: Hibch (134205017).
(4) 3-Hydroxypropanoate <=> 3-Oxopropanoate. 3-Hydroxypropanoate + NAD+ <=> 3-Oxopropanoate + NADH + H+ (R01608, EC 1.1.1.59). Catalysed by 3-hydroxyisobutyrate/3-hydroxypropionate dehydrogenase: 134210162.
(5) 3-Oxopropanoate => Acetyl-CoA. 3-Oxopropanoate + CoA + NAD+ <=> Acetyl-CoA + CO2 + NADH + H+ (R00705, EC 1.2.1.18, 1.2.1.27). Catalysed by malonate-semialdehyde dehydrogenase (acetylating) / methylmalonate-semialdehyde dehydrogenase: 134219096. Alternatively: 3-Oxopropanoate + CoA + NADP+ <=> Acetyl-CoA + CO2 + NADPH + H+ (R00706, EC 1.2.1.18). Catalysed by malonate-semialdehyde dehydrogenase (acetylating) / methylmalonate-semialdehyde dehydrogenase: 134219096.

## Further reactions
  Propanoyl-CoA <=> Propionyladenylate. Propionyladenylate + CoA <=> AMP + Propanoyl-CoA (R00926, EC 6.2.1.1, 6.2.1.17). Catalysed by acetyl-CoA synthetase: AcCoAS (134210779); propionyl-CoA synthetase: 134224897.
  Propionyladenylate <=> Propanoate. ATP + Propanoate <=> Diphosphate + Propionyladenylate (R01354, EC 6.2.1.1, 6.2.1.17). Catalysed by acetyl-CoA synthetase: AcCoAS; propionyl-CoA synthetase: 134224897.
  Thiamin diphosphate + 2-Oxobutanoate => 2-(alpha-Hydroxypropyl)thiamine diphosphate. 2-Oxobutanoate + Thiamin diphosphate <=> 2-(alpha-Hydroxypropyl)thiamine diphosphate + CO2 (R10996, EC 1.2.4.4). Catalysed by 2-oxoisovalerate dehydrogenase E1 component subunit alpha: BckdhA (134225440); 2-oxoisovalerate dehydrogenase E1 component subunit beta: BckdhB (134214353).
  2-(alpha-Hydroxypropyl)thiamine diphosphate + Enzyme N6-(lipoyl)lysine <=> Enzyme N6-(S-propyldihydrolipoyl)lysine + Thiamin diphosphate (R10997, EC 1.2.4.4). Catalysed by 2-oxoisovalerate dehydrogenase E1 component subunit alpha: BckdhA; 2-oxoisovalerate dehydrogenase E1 component subunit beta: BckdhB.
  Enzyme N6-(S-propyldihydrolipoyl)lysine => Enzyme N6-(dihydrolipoyl)lysine + Propanoyl-CoA. Propanoyl-CoA + Enzyme N6-(dihydrolipoyl)lysine <=> CoA + Enzyme N6-(S-propyldihydrolipoyl)lysine (R10998, EC 2.3.1.168). Catalysed by 2-oxoisovalerate dehydrogenase E2 component (dihydrolipoyl transacylase): Dbct (134207951).
  Enzyme N6-(dihydrolipoyl)lysine => Enzyme N6-(lipoyl)lysine. Enzyme N6-(dihydrolipoyl)lysine + NAD+ <=> Enzyme N6-(lipoyl)lysine + NADH + H+ (R07618, EC 1.8.1.4). Catalysed by dihydrolipoyl dehydrogenase: 134226678.
  beta-Alanine <=> 3-Oxopropanoate. beta-Alanine + 2-Oxoglutarate <=> 3-Oxopropanoate + L-Glutamate (R00908, EC 2.6.1.19). Catalysed by 4-aminobutyrate aminotransferase / (S)-3-amino-2-methylpropionate transaminase: 134209183, 134215012, 134215016.
  Acetyl-CoA => Malonyl-CoA. ATP + Acetyl-CoA + HCO3- <=> ADP + Orthophosphate + Malonyl-CoA (R00742, EC 6.4.1.2). Catalysed by acetyl-CoA carboxylase / biotin carboxylase 1: ACC (134210911).
  (S)-Methylmalonate semialdehyde => Propanoyl-CoA. (S)-Methylmalonate semialdehyde + CoA + NAD+ <=> Propanoyl-CoA + CO2 + NADH + H+ (R00935, EC 1.2.1.27). Catalysed by malonate-semialdehyde dehydrogenase (acetylating) / methylmalonate-semialdehyde dehydrogenase: 134219096.
  Succinate <=> Succinyl-CoA. GTP + Succinate + CoA <=> GDP + Orthophosphate + Succinyl-CoA (R00432, EC 6.2.1.4). Catalysed by succinyl-CoA synthetase alpha subunit: Scsalpha1 (134220508); succinyl-CoA synthetase beta subunit: 134222620, 134225051, ScsbetaG (134226331).
  2-Hydroxybutanoic acid <=> 2-Oxobutanoate. 2-Hydroxybutanoic acid + NAD+ <=> 2-Oxobutanoate + NADH + H+ (R01000, EC 1.1.1.27). Catalysed by L-lactate dehydrogenase: 134211367.

## Modules complete in this genome
  Malonate semialdehyde pathway, propanoyl-CoA => acetyl-CoA (M00013)
